Organism: Streptomyces tirandamycinicus. Proteins placed by automatic annotation (unreviewed entries).

Sub-pathway: L-threonine from L-aspartate
Step 1 of 5: aspartate kinase (EC 2.7.2.4). Genes: DDW44_15970 (A0A2S1SUN1)
  L-aspartate + ATP = 4-phospho-L-aspartate + ADP [RHEA:23776]
Step 2 of 5: aspartate-semialdehyde dehydrogenase (EC 1.2.1.11). Genes: asd (DDW44_08485, A0A2S1SQY0), DDW44_15975 (A0A2S1SUM3)
  L-aspartate 4-semialdehyde + phosphate + NADP(+) = 4-phospho-L-aspartate + NADPH + H(+) [RHEA:24284]
Step 3 of 5: homoserine dehydrogenase (EC 1.1.1.3). Genes: DDW44_20955 (A0A2S1SX35)
  L-homoserine + NAD(+) = L-aspartate 4-semialdehyde + NADH + H(+) [RHEA:15757]
  L-homoserine + NADP(+) = L-aspartate 4-semialdehyde + NADPH + H(+) [RHEA:15761]
Step 4 of 5: homoserine kinase (EC 2.7.1.39). Genes: thrB (DDW44_20965, A0A2S1SX49)
  L-homoserine + ATP = O-phospho-L-homoserine + ADP + H(+) [RHEA:13985]
Step 5 of 5: threonine synthase (EC 4.2.3.1). Genes: DDW44_20960 (A0A2S1SX43)
  O-phospho-L-homoserine + H2O = L-threonine + phosphate [RHEA:10840]

Pathway: L-threonine biosynthesis (amino-acid biosynthesis) in Streptomyces tirandamycinicus.
